Integrated stress response (ISR) signaling pathway - Candidatus Sarcina troglodytae
KEGG pathway sarj04156
Organism: Candidatus Sarcina troglodytae (Prokaryotes > Bacteria > Clostridia > Sarcina)
Genes are placed on KEGG's reference pathway by orthology. The organism may not use every step.
Class: Cellular Processes > Cell growth and death

Genes
htpG (HH195_01030): molecular chaperone HtpG [K04079]
HH195_00055: tRNA-Ile [K14230]
HH195_00525: tRNA-Ile [K14230]
HH195_10070: tRNA-Met [K14230]
HH195_10075: tRNA-Met [K14230]
dnaK (HH195_08250): molecular chaperone DnaK [K04043]
groL (HH195_09235): chaperonin GroEL [K04077; EC 5.6.1.7]
